A KEGG organism pathway
Organism: Cellvibrio japonicus (Prokaryotes > Bacteria > other Gammaproteobacteria > Cellvibrio)
The steps and any description are KEGG's general ones. This genome's genes are matched to them by orthology.

## Reaction sequence 1 (genes listed for only part of it)
(1) Tetrahydrofolate <=> 5,10-Methylenetetrahydrofolate. 5,10-Methylenetetrahydrofolate + Glycine + H2O <=> Tetrahydrofolate + L-Serine (R00945, EC 2.1.2.1). Catalysed by glycine hydroxymethyltransferase: glyA (CJA_2703).
(2) 5,10-Methylenetetrahydrofolate <=> 5,10-Methenyltetrahydrofolate. 5,10-Methylenetetrahydrofolate + NADP+ <=> 5,10-Methenyltetrahydrofolate + NADPH (R01220, EC 1.5.1.5). Catalysed by methylenetetrahydrofolate dehydrogenase (NADP+) / methenyltetrahydrofolate cyclohydrolase: folD (CJA_1964).
(3) 5,10-Methenyltetrahydrofolate <=> 10-Formyltetrahydrofolate. 5,10-Methenyltetrahydrofolate + H2O <=> 10-Formyltetrahydrofolate + H+ (R01655, EC 3.5.4.9). Catalysed by methylenetetrahydrofolate dehydrogenase (NADP+) / methenyltetrahydrofolate cyclohydrolase: folD.
(4) 10-Formyltetrahydrofolate <=> Tetrahydrofolate. Reaction R00943. No gene is listed for this step.

## Reaction sequence 2 (genes listed for only part of it)
(1) L-Methionine => S-Adenosyl-L-methionine. Orthophosphate + Diphosphate + S-Adenosyl-L-methionine <=> ATP + L-Methionine + H2O (R00177, EC 2.5.1.6). Catalysed by S-adenosylmethionine synthetase: metK (CJA_0207).
(2) S-Adenosyl-L-methionine => S-Adenosyl-L-homocysteine. Reaction R04858. No gene is listed for this step.
(3) S-Adenosyl-L-homocysteine => L-Homocysteine. S-Adenosyl-L-homocysteine + H2O <=> Adenosine + L-Homocysteine (R00192, EC 3.13.2.1). Catalysed by adenosylhomocysteinase: ahcY (CJA_0206).
(4) L-Serine + L-Homocysteine => L-Cystathionine. Reaction R01290. No gene is listed for this step.

## Further reactions
- 5-Methyltetrahydrofolate <=> Tetrahydrofolate. 5-Methyltetrahydrofolate + L-Homocysteine <=> Tetrahydrofolate + L-Methionine (R00946, EC 2.1.1.13). Catalysed by 5-methyltetrahydrofolate--homocysteine methyltransferase: metH (CJA_2542).
- Tetrahydrofolate <=> 5,10-Methylenetetrahydrofolate. [Protein]-S8-aminomethyldihydrolipoyllysine + Tetrahydrofolate <=> Dihydrolipoylprotein + 5,10-Methylenetetrahydrofolate + Ammonia (R04125, EC 2.1.2.10). Catalysed by glycine cleavage system T protein (aminomethyltransferase): gcvT (CJA_0421).
- 5,10-Methylenetetrahydrofolate <=> Dihydrofolate. dUMP + 5,10-Methylenetetrahydrofolate <=> Dihydrofolate + dTMP (R02101, EC 2.1.1.45). Catalysed by thymidylate synthase: thyA (CJA_0468).
- Dihydrofolate <=> Tetrahydrofolate. Tetrahydrofolate + NAD+ <=> Dihydrofolate + NADH + H+ (R00936, EC 1.5.1.3). Catalysed by dihydrofolate reductase: folA (CJA_0469).
- Dihydrofolate <=> Tetrahydrofolate. Tetrahydrofolate + NADP+ <=> Dihydrofolate + NADPH + H+ (R00939, EC 1.5.1.3). Catalysed by dihydrofolate reductase: folA.
- 5,10-Methylenetetrahydrofolate => 5-Methyltetrahydrofolate. 5-Methyltetrahydrofolate + NAD+ <=> 5,10-Methylenetetrahydrofolate + NADH + H+ (R07168, EC 1.5.1.54). Catalysed by methylenetetrahydrofolate reductase (NADH): metF (CJA_0205).
- 5,10-Methenyltetrahydrofolate => Folinic acid. Folinic acid <=> 5,10-Methenyltetrahydrofolate + H2O (R02300, EC 2.1.2.10). Catalysed by glycine cleavage system T protein (aminomethyltransferase): gcvT.
- Folinic acid => 5,10-Methenyltetrahydrofolate. ATP + Folinic acid + H+ <=> ADP + Orthophosphate + 5,10-Methenyltetrahydrofolate (R02301, EC 6.3.3.2). Catalysed by 5-formyltetrahydrofolate cyclo-ligase: CJA_0289.
- 5,10-Methenyltetrahydrofolate => Tetrahydrofolate. 5'-Phosphoribosylglycinamide + 5,10-Methenyltetrahydrofolate + H2O <=> 5'-Phosphoribosyl-N-formylglycinamide + Tetrahydrofolate (R04326, EC 2.1.2.2). Catalysed by phosphoribosylglycinamide formyltransferase 1: purN (CJA_1629).
- 10-Formyltetrahydrofolate => Tetrahydrofolate. 10-Formyltetrahydrofolate + H2O <=> Formate + Tetrahydrofolate (R00944, EC 3.5.1.10). Catalysed by formyltetrahydrofolate deformylase: purU (CJA_1602).
- 10-Formyltetrahydrofolate <=> Tetrahydrofolate. 10-Formyltetrahydrofolate + 5'-Phosphoribosylglycinamide <=> Tetrahydrofolate + 5'-Phosphoribosyl-N-formylglycinamide (R04325, EC 2.1.2.2). Catalysed by phosphoribosylglycinamide formyltransferase 1: purN.
- 10-Formyltetrahydrofolate <=> Tetrahydrofolate. 10-Formyltetrahydrofolate + 1-(5'-Phosphoribosyl)-5-amino-4-imidazolecarboxamide <=> Tetrahydrofolate + 1-(5'-Phosphoribosyl)-5-formamido-4-imidazolecarboxamide (R04560, EC 2.1.2.3). Catalysed by phosphoribosylaminoimidazolecarboxamide formyltransferase / IMP cyclohydrolase: purH (CJA_2747).
- Folate => Tetrahydrofolate. Tetrahydrofolate + 2 NAD+ <=> Folate + 2 NADH + 2 H+ (R00937, EC 1.5.1.3). Catalysed by dihydrofolate reductase: folA.
- Folate => Tetrahydrofolate. Tetrahydrofolate + 2 NADP+ <=> Folate + 2 NADPH + 2 H+ (R00940, EC 1.5.1.3). Catalysed by dihydrofolate reductase: folA.
- Folate <=> Dihydrofolate. Dihydrofolate + NAD+ <=> Folate + NADH + H+ (R02235, EC 1.5.1.3). Catalysed by dihydrofolate reductase: folA.
- Folate <=> Dihydrofolate. Dihydrofolate + NADP+ <=> Folate + NADPH + H+ (R02236, EC 1.5.1.3). Catalysed by dihydrofolate reductase: folA.

## Other genes on the map
- gcvP (CJA_1061): glycine dehydrogenase [K00281; EC 1.4.4.2]
- CJA_1507: dihydrolipoamide dehydrogenase [K00382; EC 1.8.1.4]
- CJA_3573: dihydrolipoamide dehydrogenase [K00382; EC 1.8.1.4]
- gcvH (CJA_0420): glycine cleavage system H protein [K02437]

The pathway described above: One carbon pool by folate - Cellvibrio japonicus
KEGG pathway cja00670
Class: Metabolism > Metabolism of cofactors and vitamins

## Modules complete in this genome
- Tetrahydrofolate biosynthesis, GTP => THF (M00126)
- Glycine cleavage system (M00621)
